MapMan bin: Protein translocation > chloroplast > inner envelope TIC translocation system > redox regulon complex > component Tic32
Species: Musa acuminata
Database: MapMan bin assignment (PLAZA 5.0)
Identifier: 23.1.3.5.1
Parent bin: Protein translocation > chloroplast > inner envelope TIC translocation system > redox regulon complex

Genes assigned to this bin (2):
- Ma02_g20440
- Ma03_g14400
